Organism: Rozella allomycis CSF55. Proteins placed by automatic annotation (unreviewed entries).

Sub-pathway: UDP-alpha-D-xylose from UDP-alpha-D-glucuronate
Step 1 of 1: UDP-glucuronate decarboxylase (EC 4.1.1.35). Genes: O9G_004172 (A0A075APG4)
  UDP-alpha-D-glucuronate + H(+) = UDP-alpha-D-xylose + CO2 [RHEA:23916]

Pathway: UDP-alpha-D-xylose biosynthesis (nucleotide-sugar biosynthesis) in Rozella allomycis CSF55.
